L-methionine biosynthesis via de novo pathway in Paenibacillus riograndensis

Class: Amino-acid biosynthesis. Proteins placed by automatic annotation (unreviewed entries).

Sub-pathway: L-homoserine from L-aspartate
Step 1 of 3: aspartate kinase (EC 2.7.2.4). Genes: AMQ84_24925 (A0A132TMH9), AMQ84_19055 (A0A132TUE5)
  L-aspartate + ATP = 4-phospho-L-aspartate + ADP [RHEA:23776]
Step 3 of 3: homoserine dehydrogenase (EC 1.1.1.3). Genes: AMQ84_05325 (A0A132U919)
  L-homoserine + NADP(+) = L-aspartate 4-semialdehyde + NADPH + H(+) [RHEA:15761]

Sub-pathway: L-methionine from L-homocysteine (MetE route)
Step 1 of 1: 5-methyltetrahydropteroyltriglutamate--homocysteine S-methyltransferase (EC 2.1.1.14). Genes: metE (AMQ84_19310, A0A132TUK6)
  5-methyltetrahydropteroyltri-L-glutamate + L-homocysteine = tetrahydropteroyltri-L-glutamate + L-methionine [RHEA:21196]

Sub-pathway: L-methionine from L-homocysteine (MetH route)
Step 1 of 1: methionine synthase (EC 2.1.1.13). Genes: AMQ84_11655 (A0A132U244)
  (6S)-5-methyl-5,6,7,8-tetrahydrofolate + L-homocysteine = (6S)-5,6,7,8-tetrahydrofolate + L-methionine [RHEA:11172]

Sub-pathway: O-acetyl-L-homoserine from L-homoserine
Step 1 of 1: homoserine O-acetyltransferase (EC 2.3.1.31). Genes: metAA (AMQ84_10080, A0A132U438)
  L-homoserine + acetyl-CoA = O-acetyl-L-homoserine + CoA [RHEA:13701]
